Pathway: Quorum sensing - Pseudomonas nanhaiensis
KEGG pathway pnn02024
Organism: Pseudomonas nanhaiensis (Prokaryotes > Bacteria > other Gammaproteobacteria > Halopseudomonas)
Projected from a reference pathway through KEGG orthologs, so not all of it need apply to this organism.
Class: Cellular Processes > Cellular community - prokaryotes

Quorum sensing (QS) is a regulatory system that allows bacteria to share information about cell density and adjust gene expression accordingly. All QS bacteria produce and release chemical signal molecules called autoinducers (AIs) that increase in concentration as a function of cell density. The most commonly studied AIs belong to one of the following three categories: acylated homoserine lactones, also referred to as AI-1, used by Gram-negative bacteria; peptide signals, used by Gram-positive bacteria; and AI-2, used by both Gram-negative and Gram-positive bacteria. QS can be divided into at least 4 steps: production of AIs by the bacterial cell; release of AIs, either actively or passively, into the surrounding environment; recognition of AIs by specific receptors; and leading to changes in gene regulation once they exceed a threshold concentration. The processes controlled by QS include virulence, competence, conjugation, antibiotic production, motility, sporulation, and biofilm formation.

Interactions and regulation (reference wiring, genes placed by orthology):
- Key: -> activation, -| inhibition, => induced expression, =| repressed expression, --- binding, -+- dissociation, ..> indirect effect, -/- lost interaction, ... state change.
- KEM63_12385 [qseC] -> KEM63_12380 [qseB]; KEM63_02440 [kdpE] (phosphorylation)
- crp/KEM63_13805 [crp] => KEM63_00370 [zur]

Genes:
- hfq (KEM63_03910): RNA chaperone Hfq [K03666]
- KEM63_01975: anthranilate synthase component I [K01657; EC 4.1.3.27]
- KEM63_01980: aminodeoxychorismate/anthranilate synthase component II [K01658; EC 4.1.3.27]
- KEM63_09430: 3-deoxy-7-phosphoheptulonate synthase [K01626; EC 2.5.1.54]
- KEM63_09945: 3-deoxy-7-phosphoheptulonate synthase class II [K01626; EC 2.5.1.54]
- KEM63_10530: 3-deoxy-7-phosphoheptulonate synthase [K01626; EC 2.5.1.54]
- KEM63_12385: sensor histidine kinase N-terminal domain-containing protein [K07645; EC 2.7.13.3]
- KEM63_12380: response regulator transcription factor [K07666]
- KEM63_02440: response regulator [K07667]
- trbJ (KEM63_01810): P-type conjugative transfer protein TrbJ [K20266]
- trbL (KEM63_01820): P-type conjugative transfer protein TrbL [K07344]
- KEM63_04455: branched-chain amino acid ABC transporter substrate-binding protein [K01999]
- livH (KEM63_04450): high-affinity branched-chain amino acid ABC transporter permease LivH [K01997]
- KEM63_04445: high-affinity branched-chain amino acid ABC transporter permease LivM [K01998]
- livG (KEM63_04440): high-affinity branched-chain amino acid ABC transporter ATP-binding protein LivG [K01995]
- KEM63_04435: ATP-binding cassette domain-containing protein [K01996]
- KEM63_00605: N-acyl homoserine lactonase family protein [K13075; EC 3.1.1.81]
- KEM63_00810: AMP-binding protein [K01897; EC 6.2.1.3]
- KEM63_01625: AMP-binding protein [K01897; EC 6.2.1.3]
- KEM63_06970: AMP-binding protein [K01897; EC 6.2.1.3]
- KEM63_07380: long-chain-fatty-acid--CoA ligase [K01897; EC 6.2.1.3]
- fadD1 (KEM63_07385): long-chain-fatty-acid--CoA ligase FadD1 [K01897; EC 6.2.1.3]
- KEM63_16230: AMP-binding protein [K01897; EC 6.2.1.3]
- KEM63_13805: Crp/Fnr family transcriptional regulator [K10914]
- crp (KEM63_15080): cAMP-activated global transcriptional regulator CRP [K10914]
- KEM63_00370: transcriptional repressor [K09823]
- KEM63_11395: hypothetical protein [K20326]
- KEM63_11390: glycosyltransferase [K20327]
- KEM63_11385: hypothetical protein [K20328]
- ribA (KEM63_15130): GTP cyclohydrolase II [K01497; EC 3.5.4.25]
- ribD (KEM63_15175): bifunctional diaminohydroxyphosphoribosylaminopyrimidine deaminase/5-amino-6-(5-phosphoribosylamino)uracil reductase RibD [K11752; EC 3.5.4.26, 1.1.1.193]
- KEM63_04735: efflux transporter outer membrane subunit [K18139]
- KEM63_10420: efflux transporter outer membrane subunit [K18139]
- yidC (KEM63_16845): membrane protein insertase YidC [K03217]
- secE (KEM63_15475): preprotein translocase subunit SecE [K03073]
- secG (KEM63_14500): preprotein translocase subunit SecG [K03075]
- secY (KEM63_15310): preprotein translocase subunit SecY [K03076]
- yajC (KEM63_02975): preprotein translocase subunit YajC [K03210]
- secA (KEM63_03305): preprotein translocase subunit SecA [K03070; EC 7.4.2.8]
- ftsY (KEM63_16120): signal recognition particle-docking protein FtsY [K03110]
- secB (KEM63_01055): protein-export chaperone SecB [K03071]
- ffh (KEM63_13405): signal recognition particle protein [K03106; EC 3.6.5.4]

Compounds on the reference map, across all species:
Oxygen; Orthophosphate; Sulfate; Succinate semialdehyde; 4-Aminobutanoate; L-Noradrenaline; L-Adrenaline; L-Fucose; N-Butyryl-L-homoserine lactone; N-(3-Oxooctanoyl)homoserine lactone; N-Heptanoylhomoserine lactone; N-(3-Hydroxy-7-cis-tetradecenoyl)homoserine lactone; 2-Heptyl-3-hydroxy-quinolone; AI-2; 3',5'-Cyclic diGMP; CAI-1; N-Acyl-L-homoserine lactone; cis-11-Methyl-2-dodecenoic acid; 2-Heptyl-4(1H)-quinolone; N-(4-Coumaroyl)-L-homoserine lactone; (4S)-4-Hydroxy-5-phosphooxypentane-2,3-dione; N-(3-Hydroxybutanoyl)-L-homoserine lactone; N-Hexanoyl-L-homoserine lactone; N-(3-Oxohexanoyl)-L-homoserine lactone; N-Octanoyl-L-homoserine lactone; N-3-Hydroxyoctanoyl-L-homoserine lactone; N-3-Oxo-dodecanoyl-L-homoserine lactone; cis-2-Dodecenoic acid; AIP-1; CSP; CSP; Blp; SHP2; SHP3; cCF10; iCF10; cAD1; iAD1; ComX pheromone; PhrA pentapeptide; PhrC pentapeptide; PhrE pentapeptide; PhrF pentapeptide; PhrG pentapeptide; PhrH pentapeptide; PhrK pentapeptide; NprX peptide; PapR peptide; AIP-2; AIP-3; AIP-4; AgrD peptide; AgrD1 peptide; GBAP; R-THMF

Related pathways:
- Flagellar assembly
